# Multi-process regulation > Programmed Cell Death (PCD) system > vacuole-mediated cell death

Organism: Cardamine hirsuta
Source: MapMan bin assignment (PLAZA 5.0)

Multi-process regulation > Programmed Cell Death (PCD) system > vacuole-mediated cell death > cysteine proteinase (VPE) (6):
- CARHR049130
- CARHR095800
- CARHR095810
- CARHR095820
- CARHR240950
- CARHR286470

Multi-process regulation > Programmed Cell Death (PCD) system > vacuole-mediated cell death > metacaspase-like regulator (MCP1) (3):
CARHR000150 CARHR232500 CARHR258190

Multi-process regulation > Programmed Cell Death (PCD) system > vacuole-mediated cell death > metacaspase-like regulator (MCP2) (7):
CARHR016890, CARHR072960, CARHR072970, CARHR072980, CARHR072990, CARHR073000, CARHR209060

Multi-process regulation > Programmed Cell Death (PCD) system > vacuole-mediated cell death > cysteine protease (XCP) (2):
- CARHR021280
- CARHR243670

Identifier: 27.2.4
Parent bin: Multi-process regulation > Programmed Cell Death (PCD) system
Child terms with annotated genes: Multi-process regulation > Programmed Cell Death (PCD) system > vacuole-mediated cell death > cysteine proteinase (VPE) (6); Multi-process regulation > Programmed Cell Death (PCD) system > vacuole-mediated cell death > metacaspase-like regulator (MCP1) (3); Multi-process regulation > Programmed Cell Death (PCD) system > vacuole-mediated cell death > metacaspase-like regulator (MCP2) (7); Multi-process regulation > Programmed Cell Death (PCD) system > vacuole-mediated cell death > cysteine protease (XCP) (2)
